thiamine salvage IV (yeast)

Organism: Zea mays CML322
Source: MaizeGDB_E2P2_CML322 E2P2 pathway table (computationally predicted pathway/genome database)

Reactions in order:
1. H2O + thiamine => H+ + 5-(2-hydroxyethyl)-4-methylthiazole + 4-amino-2-methyl-5-pyrimidinemethanol (EC 3.5.99.2; THIAMINASE-RXN)
   enzyme: aminopyrimidine aminohydrolase, encoded by Zm00025ab039980, Zm00025ab181790, Zm00025ab411330
2. ATP + 5-(2-hydroxyethyl)-4-methylthiazole => H+ + ADP + 4-methyl-5-(2-phosphooxyethyl)thiazole (EC 2.7.1.50; THIAZOLSYN3-RXN)
   enzyme: hydroxyethylthiazole kinase, encoded by Zm00025ab353990
3. 4-methyl-5-(2-phosphooxyethyl)thiazole + 4-amino-2-methyl-5-(diphosphooxymethyl)pyrimidine + H+ => thiamine phosphate + diphosphate (EC 2.5.1.3; THI-P-SYN-RXN)
   enzyme: thiamine phosphate synthase, encoded by Zm00025ab143620, Zm00025ab243820, Zm00025ab276160, Zm00025ab402090
4. thiamine phosphate + H2O => thiamine + phosphate (EC 3.1.3.100; RXNQT-4191)
   enzyme: thiamine phosphate phosphatase, encoded by Zm00025ab167310
5. thiamine + ATP => H+ + thiamine diphosphate + AMP (EC 2.7.6.2; THIAMIN-PYROPHOSPHOKINASE-RXN)
   enzyme: thiamine diphosphokinase, encoded by Zm00025ab135930, Zm00025ab147670, Zm00025ab296480, Zm00025ab321310
6. ATP + 4-amino-2-methyl-5-pyrimidinemethanol => H+ + ADP + 4-amino-2-methyl-5-(phosphooxymethyl)pyrimidine (EC 2.7.1.49; OHMETPYRKIN-RXN)
   no enzyme is linked to this step in the database
   follows step 1
7. 4-amino-2-methyl-5-(phosphooxymethyl)pyrimidine + ATP => 4-amino-2-methyl-5-(diphosphooxymethyl)pyrimidine + ADP (EC 2.7.4.7; PYRIMSYN3-RXN)
   no enzyme is linked to this step in the database

Genes (13): Zm00025ab039980, Zm00025ab181790, Zm00025ab411330, Zm00025ab353990, Zm00025ab143620, Zm00025ab243820, Zm00025ab276160, Zm00025ab402090, Zm00025ab167310, Zm00025ab135930, Zm00025ab147670, Zm00025ab296480, Zm00025ab321310

Identifier: PWY-7356
Synonyms: thiamin salvage IV (yeast)
Pathway class: Thiamine Diphosphate Salvage
Evidence in the reference record: computational
